Organism: Microvirga aerophila. Proteins placed by automatic annotation (unreviewed entries).

Sub-pathway: UDP from UMP (UMPK route)
Step 1 of 1: UMP kinase (EC 2.7.4.22). Genes: pyrH (MAE02_12690, A0A512BNM9)
  UMP + ATP = UDP + ADP [RHEA:24400]

Sub-pathway: CTP from UDP
Step 2 of 2: CTP synthase (glutamine hydrolyzing) (EC 6.3.4.2). Genes: pyrG (MAE02_12430, A0A512BNT8)
  UTP + L-glutamine + ATP + H2O = CTP + L-glutamate + ADP + phosphate + 2 H(+) [RHEA:26426]
  L-glutamine + H2O = L-glutamate + NH4(+) [RHEA:15889]
  UTP + NH4(+) + ATP = CTP + ADP + phosphate + 2 H(+) [RHEA:16597]

Pathway: CTP biosynthesis via de novo pathway (pyrimidine metabolism) in Microvirga aerophila.
